Isopentenyl diphosphate biosynthesis via DXP pathway in Streptomyces nanshensis

Class: Isoprenoid biosynthesis. Proteins placed by automatic annotation (unreviewed entries).

Sub-pathway: isopentenyl diphosphate from 1-deoxy-D-xylulose 5-phosphate
Step 1 of 6: 1-deoxy-D-xylulose-5-phosphate reductoisomerase (EC 1.1.1.267). Genes: dxr (AN218_32180, A0A1E7KJ90), dxr (AN221_07870, A0A1E7LYM0)
  2-C-methyl-D-erythritol 4-phosphate + NADP(+) = 1-deoxy-D-xylulose 5-phosphate + NADPH + H(+) [RHEA:13717]
Step 2 of 6: 2-C-methyl-D-erythritol 4-phosphate cytidylyltransferase (EC 2.7.7.60). Genes: ispD (AN218_19505, A0A1E7L1G1), ispD (AN221_34080, A0A1E7LK34), ispD (AN221_01400, A0A1E7M1N2)
  2-C-methyl-D-erythritol 4-phosphate + CTP + H(+) = 4-CDP-2-C-methyl-D-erythritol + diphosphate [RHEA:13429]
Step 3 of 6: 4-(cytidine 5'-diphospho)-2-C-methyl-D-erythritol kinase (EC 2.7.1.148). Genes: ispE (AN218_02035, A0A1E7LC45), ispE (AN221_31105, A0A1E7LLJ2)
  4-CDP-2-C-methyl-D-erythritol + ATP = 4-CDP-2-C-methyl-D-erythritol 2-phosphate + ADP + H(+) [RHEA:18437]
Step 4 of 6: 2-C-methyl-D-erythritol 2,4-cyclodiphosphate synthase (EC 4.6.1.12). Genes: ispF (AN218_19500, A0A1E7L1H0), ispF (AN221_01405, A0A1E7M1K1)
  4-CDP-2-C-methyl-D-erythritol 2-phosphate = 2-C-methyl-D-erythritol 2,4-cyclic diphosphate + CMP [RHEA:23864]
Step 5 of 6: (E)-4-hydroxy-3-methylbut-2-enyl-diphosphate synthase (flavodoxin) (EC 1.17.7.3). Genes: ispG (AN218_32170, A0A1E7KJE7), ispG (AN218_24365, A0A1E7KYD1), ispG (AN221_07880, A0A1E7LYR2)
  (2E)-4-hydroxy-3-methylbut-2-enyl diphosphate + oxidized [flavodoxin] + H2O + 2 H(+) = 2-C-methyl-D-erythritol 2,4-cyclic diphosphate + reduced [flavodoxin] [RHEA:43604]
Step 6 of 6: 4-hydroxy-3-methylbut-2-enyl diphosphate reductase (EC 1.17.7.4). Genes: ispH (AN221_41960, A0A1E7LEC2)
  isopentenyl diphosphate + 2 oxidized [2Fe-2S]-[ferredoxin] + H2O = (2E)-4-hydroxy-3-methylbut-2-enyl diphosphate + 2 reduced [2Fe-2S]-[ferredoxin] + 2 H(+) [RHEA:24488]
  dimethylallyl diphosphate + 2 oxidized [2Fe-2S]-[ferredoxin] + H2O = (2E)-4-hydroxy-3-methylbut-2-enyl diphosphate + 2 reduced [2Fe-2S]-[ferredoxin] + 2 H(+) [RHEA:24825]
Step 6 of 6: 4-hydroxy-3-methylbut-2-enyl diphosphate reductase (EC 1.17.7.4). Genes: ispH (AN218_24355, A0A1E7KYB5), ispH (AN218_08705, A0A1E7L800)
  dimethylallyl diphosphate + 2 oxidized [2Fe-2S]-[ferredoxin] + H2O = (2E)-4-hydroxy-3-methylbut-2-enyl diphosphate + 2 reduced [2Fe-2S]-[ferredoxin] + 2 H(+) [RHEA:24825]
  isopentenyl diphosphate + 2 oxidized [2Fe-2S]-[ferredoxin] + H2O = (2E)-4-hydroxy-3-methylbut-2-enyl diphosphate + 2 reduced [2Fe-2S]-[ferredoxin] + 2 H(+) [RHEA:24488]
